MapMan bin: Solute transport > carrier-mediated transport > CPA superfamily > CPA-1 family > proton:lithium/sodium cation antiporter (SOS1)
Species: Oryza sativa Kitaake
Database: MapMan bin assignment (PLAZA 5.0)
Identifier: 24.2.8.1.2
Parent bin: Solute transport > carrier-mediated transport > CPA superfamily > CPA-1 family

Genes assigned to this bin (1):
- OsKitaake12g228300
